Styrene degradation in Xanthomonas albilineans (strain GPE PC73 / CFBP 7063)
Subsystem of Path2Models BMID000000140914, a genome-scale metabolic model of Xanthomonas albilineans (strain GPE PC73 / CFBP 7063). It holds 3 reactions and 7 genes.
The model assigns no subsystems; reactions are grouped by the KEGG pathway of their KEGG reaction, so a group may be only a fragment of its pathway. Arrows are two-way because the pipeline did not curate directions.

reaction | equation | compartment | EC | gene rule | PMID
4-Maleylacetoacetate cis-trans-isomerase | 4-maleylacetoacetate ⇌ 4-fumarylacetoacetate(2-) | intracellular | 5.2.1.2 | XALc_2718 or MetaCyc_GJN1_2710_MONOMER | -
4-fumarylacetoacetate fumarylhydrolase | H2O + 4-fumarylacetoacetate(2-) ⇌ H(+) + acetoacetate + fumarate(2-) | intracellular | 3.7.1.2 | XALc_2719 or MetaCyc_GJN1_2259_MONOMER or MetaCyc_GJN1_2711_MONOMER | -
Homogentisate:oxygen 1,2-oxidoreductase (decyclizing) | H(+) + 4-maleylacetoacetate ⇌ homogentisate + dioxygen | intracellular | 1.13.11.5 | XALc_2737 or MetaCyc_GJN1_2729_MONOMER | -

Genes: XALc_2718, MetaCyc_GJN1_2710_MONOMER, XALc_2737, MetaCyc_GJN1_2729_MONOMER, XALc_2719, MetaCyc_GJN1_2259_MONOMER, MetaCyc_GJN1_2711_MONOMER